Histidine metabolism in unclassified Clostridiales 5 (metagenomic species pangenome msp_0384)
Subsystem of Gut microbiome atlas model msp_0384, a genome-scale metabolic model of unclassified Clostridiales 5 (metagenomic species pangenome msp_0384). It holds 6 reactions.
The model file names no subsystems; reactions are grouped by the subsystem or pathway that their identifiers have in BiGG, VMH, KEGG or MetaCyc, so a group may be only a fragment of its pathway.

- L-Histidine <=> NH3 + Urocanate in the cytosol. L-Histidine ammonia-lyase (EC 4.3.1.3), no gene assigned.
- H2O + 4-Imidazolone-5-propanoate => N-Formimino-L-glutamate in the cytosol. 4-imidazolone-5-propanoate amidohydrolase (EC 3.5.2.7), no gene assigned.
- L-Glutamate + 5-Formiminotetrahydrofolate <=> Tetrahydrofolate + N-Formimino-L-glutamate in the cytosol. 5-Formiminotetrahydrofolate:L-glutamate N-formiminotransferase (EC 2.1.2.5), no gene assigned.
- 4-Imidazolone-5-propanoate => H2O + Urocanate in the cytosol. 4,5-Dihydro-4-oxo-5-imidazolepropanoate hydro-lyase (EC 4.2.1.49), no gene assigned.
- H2O + L-histidinol-phosphate => Phosphate + H+ + L-Histidinol in the cytosol. L-Histidinol-phosphate phosphohydrolase (EC 3.1.3.15), no gene assigned.
- L-Glutamine + phosphoribulosylformimino-AICAR-phosphate => L-Glutamate + H+ + D-erythro-imidazol-glycerol-phosphate + AICAR in the cytosol. Imidazole-glycerol-3-phosphate synthase (EC 2.4.2.-, 4.1.3.-, 4.3.2.10), no gene assigned.